Organism: Barnesiella viscericola DSM 18177 C46, genome GCF_000512915.1 (Bacteroidota); 1 of 12 orthologous groups of one pathway present.

- ThiF, Molybdopterin biosynthesis adenylyltransferase (COG0476; EC 2.7.7.80): BARVI_RS00255 (WP_025277285.1, 229 aa), BARVI_RS10305 (WP_025279170.1, 262 aa)
Not found in this genome: ModA (COG0725), ModB (COG4149), ModC (COG4148), MoaA (COG2896), MoaC (COG0315), MoaE (COG0314), MoaD (COG1977), MobA (COG0746), MobB (COG1763), MoeA (COG0303), MoaB (COG0521)

Pathway or system: Molybdopterin biosynthesis.
